# Vesicle trafficking > post-Golgi trafficking > target membrane fusion > membrane fusion complexes > Qa-type SNARE components > SYP2-group component

Organism: Tripterygium wilfordii
Source: MapMan bin assignment (PLAZA 5.0)

Genes assigned to this bin (2):
- TWI60G0286
- TWI81G0969

Identifier: 22.3.5.1.1.2
Parent bin: Vesicle trafficking > post-Golgi trafficking > target membrane fusion > membrane fusion complexes > Qa-type SNARE components
